ubiquinol-10 biosynthesis (prokaryotic) in Saccharina japonica
Subsystem of 16bestgem Saccharina japonica, a genome-scale metabolic model of Saccharina japonica. It holds 3 reactions and 18 genes.

1. 4-hydroxybenzoate decaprenyltransferase
   all-trans-decaprenyl diphosphate + 4-Hydroxybenzoate -> 4-hydroxy-3-decaprenylbenzoate + diphosphate  (cytosol)
   Genes: (SJ07218 and SJ18754) or (SJ07219) or (SJ07218)

2. RXN-9235
   S-adenosyl-L-methionine + all trans-decaprenyl-2-methoxy-6-1,4-benzoquinol -> H+ + 6-methoxy-3-methyl-2-all-trans-decaprenyl-1,4-benzoquinol + S-adenosyl-L-homocysteine  (cytosol)
   Genes: (SJ11297) or (SJ18945) or (SJ18563 and SJ01643 and SJ08213 and SJ08214) or (SJ02842) or (SJ07072) or (SJ02693) or (SJ20751) or (SJ00609) or (SJ11757)

3. 3-demethylubiquinone-10 3-O-methyltransferase
   S-adenosyl-L-methionine + 3-demethylubiquinol-10 -> H+ + ubiquinol-10 + S-adenosyl-L-homocysteine  (cytosol)
   Genes: (SJ15004) or (SJ13007) or (SJ16864)